Organism: Bambusicola thoracicus. Proteins placed by automatic annotation (unreviewed entries).

Member: cholesterol monooxygenase (side-chain-cleaving) (EC 1.14.15.6). Genes: CIB84_013770 (A0A2P4SEE3)
  6 reduced [adrenodoxin] + cholesterol + 3 O2 + 6 H(+) = 4-methylpentanal + pregnenolone + 6 oxidized [adrenodoxin] + 4 H2O [RHEA:35739]

Pathway: C21-steroid hormone metabolism (lipid metabolism) in Bambusicola thoracicus.
